IMP biosynthesis via salvage pathway in Actinocorallia herbida

Class: Purine metabolism. Proteins placed by automatic annotation (unreviewed entries).

Sub-pathway: IMP from hypoxanthine
Step 1 of 1: hypoxanthine phosphoribosyltransferase (EC 2.4.2.8). Genes: EDD29_8105 (A0A3N1DA31)
  GMP + diphosphate = guanine + 5-phospho-alpha-D-ribose 1-diphosphate [RHEA:25424]
  IMP + diphosphate = hypoxanthine + 5-phospho-alpha-D-ribose 1-diphosphate [RHEA:17973]
